A KEGG organism pathway
Organism: Kitasatospora camelliae (Prokaryotes > Bacteria > Actinomycetota > Kitasatospora)
Genes are placed on KEGG's reference pathway by orthology. The organism may not use every step.
Only part of this genome's gene assignments is listed here.

[Reaction sequence 1 (genes listed for only part of it)]
1) 2-Oxoglutarate + Enzyme N6-(lipoyl)lysine => [Dihydrolipoyllysine-residue succinyltransferase] S-succinyldihydrolipoyllysine. 2-Oxoglutarate + Thiamin diphosphate <=> 3-Carboxy-1-hydroxypropyl-ThPP + CO2 (R00621, EC 1.2.4.2). Catalysed by multifunctional 2-oxoglutarate metabolism enzyme: ABWK59_21830. Then: 3-Carboxy-1-hydroxypropyl-ThPP + Enzyme N6-(lipoyl)lysine <=> [Dihydrolipoyllysine-residue succinyltransferase] S-succinyldihydrolipoyllysine + Thiamin diphosphate (R03316, EC 1.2.4.2). Catalysed by multifunctional 2-oxoglutarate metabolism enzyme: ABWK59_21830. Alternatively: 2-Oxoglutarate + Enzyme N6-(lipoyl)lysine <=> [Dihydrolipoyllysine-residue succinyltransferase] S-succinyldihydrolipoyllysine + CO2 (R01700, EC 1.2.4.2). Catalysed by multifunctional 2-oxoglutarate metabolism enzyme: ABWK59_21830.
2) [Dihydrolipoyllysine-residue succinyltransferase] S-succinyldihydrolipoyllysine <=> Succinyl-CoA + Enzyme N6-(dihydrolipoyl)lysine. Succinyl-CoA + Enzyme N6-(dihydrolipoyl)lysine <=> CoA + [Dihydrolipoyllysine-residue succinyltransferase] S-succinyldihydrolipoyllysine (R02570, EC 2.3.1.61). Catalysed by multifunctional 2-oxoglutarate metabolism enzyme: ABWK59_21830.
3) Enzyme N6-(dihydrolipoyl)lysine <=> Enzyme N6-(lipoyl)lysine. Enzyme N6-(dihydrolipoyl)lysine + NAD+ <=> Enzyme N6-(lipoyl)lysine + NADH + H+ (R07618, EC 1.8.1.4). Catalysed by dihydrolipoyl dehydrogenase: lpdA (ABWK59_10265).
4) Succinyl-CoA <=> Succinate. ATP + Succinate + CoA <=> ADP + Orthophosphate + Succinyl-CoA (R00405, EC 6.2.1.5). Catalysed by succinyl-CoA synthetase alpha subunit: sucD (ABWK59_14310); succinyl-CoA synthetase beta subunit: sucC (ABWK59_14315).
5) Succinate <=> Fumarate. Quinone + Succinate <=> Hydroquinone + Fumarate (R02164, EC 1.3.5.1). Catalysed by succinate dehydrogenase membrane anchor subunit: sdhD (ABWK59_14180).
6) Fumarate <=> (S)-Malate. Reaction R01082.
7) (S)-Malate => Oxaloacetate. Reaction R00342 or R00361.

[Reaction sequence 2]
1) Pyruvate + Thiamin diphosphate => 2-(alpha-Hydroxyethyl)thiamine diphosphate. Pyruvate + Thiamin diphosphate <=> 2-(alpha-Hydroxyethyl)thiamine diphosphate + CO2 (R00014, EC 1.2.4.1). Catalysed by pyruvate dehydrogenase E1 component subunit alpha: pdhA (ABWK59_00500); pyruvate dehydrogenase E1 component subunit beta: ABWK59_00495; pyruvate dehydrogenase E1 component: aceE (ABWK59_11250).
2) 2-(alpha-Hydroxyethyl)thiamine diphosphate + Enzyme N6-(lipoyl)lysine <=> [Dihydrolipoyllysine-residue acetyltransferase] S-acetyldihydrolipoyllysine + Thiamin diphosphate (R03270, EC 1.2.4.1). Catalysed by pyruvate dehydrogenase E1 component subunit alpha: pdhA; pyruvate dehydrogenase E1 component subunit beta: ABWK59_00495; pyruvate dehydrogenase E1 component: aceE.
3) [Dihydrolipoyllysine-residue acetyltransferase] S-acetyldihydrolipoyllysine <=> Acetyl-CoA + Enzyme N6-(dihydrolipoyl)lysine. Acetyl-CoA + Enzyme N6-(dihydrolipoyl)lysine <=> CoA + [Dihydrolipoyllysine-residue acetyltransferase] S-acetyldihydrolipoyllysine (R02569, EC 2.3.1.12). Catalysed by pyruvate dehydrogenase E2 component (dihydrolipoyllysine-residue acetyltransferase): sucB (ABWK59_10270).
Alternative to steps 1-3: Pyruvate => Acetyl-CoA. Pyruvate + CoA + NAD+ <=> Acetyl-CoA + CO2 + NADH + H+ (R00209, EC 1.2.1.104). Catalysed by pyruvate dehydrogenase E1 component subunit alpha: pdhA; pyruvate dehydrogenase E1 component subunit beta: ABWK59_00495; pyruvate dehydrogenase E1 component: aceE; dihydrolipoyl dehydrogenase: lpdA; pyruvate dehydrogenase E2 component (dihydrolipoyllysine-residue acetyltransferase): sucB.
4) Enzyme N6-(dihydrolipoyl)lysine <=> Enzyme N6-(lipoyl)lysine. Reaction R07618 (lpdA), as in step 3 of reaction sequence 1.

[Reaction sequence 3 (genes listed for only part of it)]
1) Oxaloacetate + Acetyl-CoA <=> Citrate. Citrate + CoA <=> Acetyl-CoA + H2O + Oxaloacetate (R00351, EC 2.3.3.1). Catalysed by citrate synthase: ABWK59_19650, ABWK59_23710.
2) Citrate <=> Isocitrate. Citrate <=> cis-Aconitate + H2O (R01325, EC 4.2.1.3). Catalysed by aconitate hydratase A / 2-methylisocitrate dehydratase: acnA (ABWK59_12140). Then: Isocitrate <=> cis-Aconitate + H2O (R01900, EC 4.2.1.3). Catalysed by aconitate hydratase A / 2-methylisocitrate dehydratase: acnA. Alternatively: Citrate <=> Isocitrate (R01324, EC 4.2.1.3). Catalysed by aconitate hydratase A / 2-methylisocitrate dehydratase: acnA.
3) Isocitrate => 2-Oxoglutarate. Reaction R01899 then R00268 or R00267 or R00709.

The pathway described above: Citrate cycle (TCA cycle) - Kitasatospora camelliae
KEGG pathway kcm00020
Class: Metabolism > Carbohydrate metabolism

[Modules complete in this genome]
Citrate cycle, first carbon oxidation, oxaloacetate => 2-oxoglutarate (M00010)
Citrate cycle, second carbon oxidation, 2-oxoglutarate => oxaloacetate (M00011)
Gluconeogenesis, oxaloacetate => fructose-6P (M00003)
Pyruvate oxidation, pyruvate => acetyl-CoA (M00307)
